Starch and sucrose metabolism - Methanocaldococcus infernus
KEGG pathway mif00500
Organism: Methanocaldococcus infernus (Prokaryotes > Archaea > Methanobacteriota > Methanocaldococcus)
Derived from the reference map by orthology, which does not show that the pathway is active here.
Class: Metabolism > Carbohydrate metabolism

## Reactions
- ADP-glucose => Amylose. ADP-glucose + Amylose <=> ADP + Amylose (R02421, EC 2.4.1.21). Catalysed by starch synthase: Metin_0229.
- D-Glucose 1-phosphate => UDP-glucose. UTP + D-Glucose 1-phosphate <=> Diphosphate + UDP-glucose (R00289, EC 2.7.7.9). Catalysed by UTP--glucose-1-phosphate uridylyltransferase: Metin_0902.
- Starch => D-Glucose 1-phosphate. Starch + Orthophosphate <=> Amylose + D-Glucose 1-phosphate (R02111, EC 2.4.1.1). Catalysed by glycogen phosphorylase: Metin_0529.
- D-Glucose 6-phosphate <=> D-Fructose 6-phosphate (R00771, EC 5.3.1.9). Catalysed by glucose-6-phosphate isomerase: Metin_0228.
- Starch <=> Dextrin + Maltose (R02112, EC 3.2.1.1). Catalysed by alpha-amylase: Metin_0910.
- Maltodextrin => Maltose. Maltodextrin + H2O <=> Maltose (R11262, EC 3.2.1.1). Catalysed by alpha-amylase: Metin_0910.
